Organism: Salipiger thiooxidans. Proteins placed by automatic annotation (unreviewed entries).

Sub-pathway: phosphatidylethanolamine from CDP-diacylglycerol
Step 2 of 2: phosphatidylserine decarboxylase (EC 4.1.1.65). Genes: psd (SAMN04488105_12063, A0A1G7KY34)
  a 1,2-diacyl-sn-glycero-3-phospho-L-serine + H(+) = a 1,2-diacyl-sn-glycero-3-phosphoethanolamine + CO2 [RHEA:20828]

Pathway: phosphatidylethanolamine biosynthesis (phospholipid metabolism) in Salipiger thiooxidans.
